One subsystem of 16bestgem Scytosiphon promiscuus MALE, a genome-scale metabolic model of Scytosiphon promiscuus: 3 reactions and 29 genes.

- prenyl diphosphate + 3-methylbut-3-en-1-yl diphosphate -> geranyl diphosphate + diphosphate in the cytosol. prenyltransferase, encoded by (S_promiscuus_M_contig7_17177_1) or (S_promiscuus_M_contig5_14733_1) or (S_promiscuus_M_contig6_16557_1) or (S_promiscuus_M_contig23_6828_1) or (S_promiscuus_M_contig3_8977_1) or (S_promiscuus_M_contig8_18200_1) or (S_promiscuus_M_contig2_5465_1) or (S_promiscuus_M_contig32_10246_1) or (S_promiscuus_M_contig6_15980_1) or (S_promiscuus_M_contig22_6422_1) or (S_promiscuus_M_contig10_752_1) or (S_promiscuus_M_contig15_3287_1) or (S_promiscuus_M_contig19_4616_1) or (S_promiscuus_M_contig30_9818_1) or (S_promiscuus_M_contig13_2198_1) or (S_promiscuus_M_contig71_17610_1) or (S_promiscuus_M_contig9_18798_1) or (S_promiscuus_M_contig17_4034_1) or (S_promiscuus_M_contig56_15713_1) or (S_promiscuus_M_contig18_4175_1) or (S_promiscuus_M_contig28_8184_1) or (S_promiscuus_M_contig30_9818_1 and S_promiscuus_M_contig6_16557_1) or (S_promiscuus_M_contig31_9924_1) or (S_promiscuus_M_contig38_11776_1) or (S_promiscuus_M_contig42_13168_1) or (S_promiscuus_M_contig7_17347_1) or (S_promiscuus_M_contig6_16398_1) or (S_promiscuus_M_contig2_5248_1) or (S_promiscuus_M_contig4_12029_1) or (S_promiscuus_M_contig20_5874_1).
- geranyl diphosphate + 3-methylbut-3-en-1-yl diphosphate -> (2E,6E)-farnesyl diphosphate + diphosphate in the cytosol. Geranyl-diphosphate:isopentenyl-diphosphate geranyltrans-transferase, encoded by (S_promiscuus_M_contig23_6828_1) or (S_promiscuus_M_contig9_18798_1) or (S_promiscuus_M_contig6_15980_1) or (S_promiscuus_M_contig5_14733_1) or (S_promiscuus_M_contig17_4034_1) or (S_promiscuus_M_contig38_11776_1).
- (2E,6E)-farnesyl diphosphate + 3-methylbut-3-en-1-yl diphosphate -> geranylgeranyl diphosphate + diphosphate in the cytosol. farnesyltranstransferase, encoded by (S_promiscuus_M_contig7_17177_1) or (S_promiscuus_M_contig5_14733_1) or (S_promiscuus_M_contig22_6422_1) or (S_promiscuus_M_contig2_5465_1) or (S_promiscuus_M_contig23_6828_1) or (S_promiscuus_M_contig17_4034_1) or (S_promiscuus_M_contig10_752_1) or (S_promiscuus_M_contig6_15980_1).

Genes: S_promiscuus_M_contig7_17177_1, S_promiscuus_M_contig5_14733_1, S_promiscuus_M_contig22_6422_1, S_promiscuus_M_contig2_5465_1, S_promiscuus_M_contig23_6828_1, S_promiscuus_M_contig17_4034_1, S_promiscuus_M_contig10_752_1, S_promiscuus_M_contig6_15980_1, S_promiscuus_M_contig9_18798_1, S_promiscuus_M_contig38_11776_1, S_promiscuus_M_contig6_16557_1, S_promiscuus_M_contig3_8977_1, S_promiscuus_M_contig8_18200_1, S_promiscuus_M_contig32_10246_1, S_promiscuus_M_contig15_3287_1, S_promiscuus_M_contig19_4616_1, S_promiscuus_M_contig30_9818_1, S_promiscuus_M_contig13_2198_1, S_promiscuus_M_contig71_17610_1, S_promiscuus_M_contig56_15713_1, S_promiscuus_M_contig18_4175_1, S_promiscuus_M_contig28_8184_1, S_promiscuus_M_contig31_9924_1, S_promiscuus_M_contig42_13168_1, S_promiscuus_M_contig7_17347_1, S_promiscuus_M_contig6_16398_1, S_promiscuus_M_contig2_5248_1, S_promiscuus_M_contig4_12029_1, S_promiscuus_M_contig20_5874_1

Subsystem: stellatic acid biosynthesis